Menaquinone biosynthesis in Rhodopirellula baltica SH 1

Class: Quinol/quinone metabolism. Proteins placed by automatic annotation (unreviewed entries).

Member: aminodeoxyfutalosine synthase (EC 2.5.1.120). Genes: mqnE (RB2748, Q7UVA9)
  3-[(1-carboxyvinyl)-oxy]benzoate + S-adenosyl-L-methionine + H2O = 6-amino-6-deoxyfutalosine + hydrogencarbonate + L-methionine + H(+) [RHEA:33075]
Member: cyclic dehypoxanthinyl futalosine synthase (EC 1.21.98.1). Genes: mqnC (RB4160, Q7UT24)
  dehypoxanthine futalosine + S-adenosyl-L-methionine = cyclic dehypoxanthinylfutalosinate + 5'-deoxyadenosine + L-methionine + H(+) [RHEA:33083]
Member: 5,8-dihydroxy-2-naphthoate synthase (EC 4.1.99.29). Genes: mqnD (RB11958, Q7UJD8)
  cyclic dehypoxanthinylfutalosinate = 1,4-dihydroxy-6-naphthoate + dihydroxyacetone [RHEA:33087]
Member: chorismate dehydratase (EC 4.2.1.151). Genes: mqnA (RB4156, Q7UT25)
  chorismate = 3-[(1-carboxyvinyl)-oxy]benzoate + H2O [RHEA:40051]
